Organism: Gordonia polyisoprenivorans VH2. Proteins placed by automatic annotation (unreviewed entries).

Sub-pathway: sn-glycerol 3-phosphate from glycerol
Step 1 of 1: glycerol kinase (EC 2.7.1.30). Genes: glpK (GPOL_c16830, H6MUD6)
  glycerol + ATP = sn-glycerol 3-phosphate + ADP + H(+) [RHEA:21644]

Pathway: glycerol degradation via glycerol kinase pathway (polyol metabolism) in Gordonia polyisoprenivorans VH2.
